Pathway: Arginine and proline metabolism - Hwangdonia lutea
KEGG pathway hws00330
Organism: Hwangdonia lutea (Prokaryotes > Bacteria > Bacteroidota > Hwangdonia)
Projected from a reference pathway through KEGG orthologs, so not all of it need apply to this organism.
Only part of this genome's gene assignments is listed here.
Class: Metabolism > Amino acid metabolism

## Proline metabolism (module M00972, complete in this genome)
(1) L-Ornithine <=> L-Glutamate 5-semialdehyde. L-Ornithine + 2-Oxoglutarate <=> L-Glutamate 5-semialdehyde + L-Glutamate (R00667, EC 2.6.1.13). Catalysed by ornithine--oxo-acid transaminase: rocD (RNZ46_16590).
(2) L-Glutamate 5-semialdehyde <=> (S)-1-Pyrroline-5-carboxylate. L-Glutamate 5-semialdehyde <=> (S)-1-Pyrroline-5-carboxylate + H2O (R03314). Non-enzymatic.
(3) (S)-1-Pyrroline-5-carboxylate <=> L-Proline. L-Proline + NAD+ <=> (S)-1-Pyrroline-5-carboxylate + NADH + H+ (R01248, EC 1.5.1.2). Catalysed by pyrroline-5-carboxylate reductase: proC (RNZ46_09400), proC (RNZ46_11515). Alternatively: L-Proline + NADP+ <=> (S)-1-Pyrroline-5-carboxylate + NADPH + H+ (R01251, EC 1.5.1.2). Catalysed by pyrroline-5-carboxylate reductase: proC.
(4) L-Proline => (S)-1-Pyrroline-5-carboxylate. Reaction R01253.

## Further reactions
L-Glutamate => L-Glutamyl 5-phosphate. ATP + L-Glutamate <=> ADP + L-Glutamyl 5-phosphate (R00239, EC 2.7.2.11). Catalysed by glutamate 5-kinase: proB (RNZ46_11520).
L-Glutamate 5-semialdehyde => L-Glutamate. L-Glutamate 5-semialdehyde + NADP+ + H2O <=> L-Glutamate + NADPH + H+ (R13148, EC 1.2.1.88). Catalysed by 1-pyrroline-5-carboxylate dehydrogenase: pruA (RNZ46_10010).
N1-(3-Aminopropyl)agmatine => Urea + Spermidine. N1-(3-Aminopropyl)agmatine + H2O <=> Spermidine + Urea (R10347, EC 3.5.3.24). Catalysed by N1-aminopropylagmatine ureohydrolase: speB (RNZ46_04460).
L-Glutamate 5-semialdehyde => L-Glutamate. L-Glutamate 5-semialdehyde + NAD+ + H2O <=> L-Glutamate + NADH + H+ (R00245, EC 1.2.1.88). Catalysed by 1-pyrroline-5-carboxylate dehydrogenase: pruA.
(S)-1-Pyrroline-5-carboxylate => L-Glutamate. (S)-1-Pyrroline-5-carboxylate + NAD+ + 2 H2O <=> L-Glutamate + NADH + H+ (R00707, EC 1.2.1.88). Catalysed by 1-pyrroline-5-carboxylate dehydrogenase: pruA.
L-1-Pyrroline-3-hydroxy-5-carboxylate => Hydroxyproline. Hydroxyproline + NAD+ <=> L-1-Pyrroline-3-hydroxy-5-carboxylate + NADH + H+ (R03291, EC 1.5.1.2). Catalysed by pyrroline-5-carboxylate reductase: proC.
L-1-Pyrroline-3-hydroxy-5-carboxylate => Hydroxyproline. Hydroxyproline + NADP+ <=> L-1-Pyrroline-3-hydroxy-5-carboxylate + NADPH + H+ (R03293, EC 1.5.1.2). Catalysed by pyrroline-5-carboxylate reductase: proC.
L-4-Hydroxyglutamate semialdehyde => L-erythro-4-Hydroxyglutamate. L-erythro-4-Hydroxyglutamate + NADH + H+ <=> L-4-Hydroxyglutamate semialdehyde + NAD+ + H2O (R05051, EC 1.2.1.88). Catalysed by 1-pyrroline-5-carboxylate dehydrogenase: pruA.
L-erythro-4-Hydroxyglutamate => (4R)-4-Hydroxy-2-oxoglutarate. L-erythro-4-Hydroxyglutamate + 2-Oxoglutarate <=> (4R)-4-Hydroxy-2-oxoglutarate + L-Glutamate (R05052, EC 2.6.1.1). Catalysed by aspartate aminotransferase: RNZ46_09965.
L-1-Pyrroline-3-hydroxy-5-carboxylate => L-erythro-4-Hydroxyglutamate. L-1-Pyrroline-3-hydroxy-5-carboxylate + NAD+ + 2 H2O <=> L-erythro-4-Hydroxyglutamate + NADH + H+ (R04444, EC 1.2.1.88). Catalysed by 1-pyrroline-5-carboxylate dehydrogenase: pruA.
L-1-Pyrroline-3-hydroxy-5-carboxylate => L-erythro-4-Hydroxyglutamate. L-1-Pyrroline-3-hydroxy-5-carboxylate + NADP+ + 2 H2O <=> L-erythro-4-Hydroxyglutamate + NADPH + H+ (R04445, EC 1.2.1.88). Catalysed by 1-pyrroline-5-carboxylate dehydrogenase: pruA.

## Modules complete in this genome
Proline biosynthesis, glutamate => proline (M00015)
Proline metabolism (M00972)
